Pyrimidine degradation in Trichormus variabilis ATCC 29413

Genome GCF_000204075.1 (Cyanobacteriota); 6 of 7 orthologous groups present.

- SsuD, Pyrimidine monooxygenase RutA (COG2141; EC 1.14.99.46): AVA_RS00525 (WP_011317002.1, 448 aa), AVA_RS00530 (WP_011317003.1, 362 aa), AVA_RS02315 (WP_011317340.1, 333 aa), AVA_RS06410 (WP_011318107.1, 457 aa), AVA_RS20995 (WP_011320824.1, 454 aa), AVA_RS21970 (WP_011321008.1, 457 aa), AVA_RS25460 (WP_011321666.1, 381 aa)
- PncA, Ureidoacrylate amidohydrolase (COG1335; EC 3.5.1.110): AVA_RS08000 (WP_011318393.1, 264 aa), AVA_RS25545 (WP_011321683.1, 211 aa), AVA_RS28455 (WP_011316796.1, 221 aa)
- RidA, Enamine deaminase RidA (COG0251; EC 3.5.99.10): AVA_RS09235 (WP_011318626.1, 132 aa), AVA_RS23670 (WP_011321325.1, 185 aa), AVA_RS28390 (WP_041457408.1, 133 aa)
- NfnB, Malonic semialdehyde reductase (COG0778; EC 1.1.1.298): AVA_RS10895 (WP_011318941.1, 510 aa), AVA_RS20460 (WP_011320724.1, 273 aa), AVA_RS21050 (WP_011320835.1, 273 aa), AVA_RS24150 (WP_011321420.1, 221 aa)
- YdfG, 3-hydroxy acid dehydrogenase (COG4221; 1.1.1.298;EC 1.1.1.381): AVA_RS12845 (WP_011319307.1, 241 aa), AVA_RS14615 (WP_011319637.1, 257 aa), AVA_RS24255 (WP_011321438.1, 227 aa), AVA_RS28495 (WP_011316790.1, 244 aa)
- RutF, NADH-flavin reductase (COG1853; EC 1.5.1.42): AVA_RS06925 (WP_011318196.1, 575 aa), AVA_RS06940 (WP_011318198.1, 576 aa), AVA_RS07290 (WP_041456671.1, 570 aa), AVA_RS07295 (WP_011318263.1, 579 aa), AVA_RS09130 (WP_011318604.1, 574 aa), AVA_RS09135 (WP_011318605.1, 570 aa)
Not found in this genome: UraA (COG2233)
